Lipid metabolism > sphingolipid biosynthesis > delta-4 sphingolipid desaturase (DSD)
Brassica napus, MapMan bin assignment (PLAZA 5.0)

Identifier: 5.4.5
Parent bin: Lipid metabolism > sphingolipid biosynthesis

Genes assigned to this bin (2):
- A09p25970
- C09p32940
